DTTP biosynthesis in Maridesulfovibrio hydrothermalis AM13 = DSM 14728

Class: Pyrimidine metabolism. Proteins placed by automatic annotation (unreviewed entries).

Member: thymidylate synthase (FAD) (EC 2.1.1.148). Genes: thyX (DESAM_21281, L0RBG2)
  dUMP + (6R)-5,10-methylene-5,6,7,8-tetrahydrofolate + NADPH + H(+) = dTMP + (6S)-5,6,7,8-tetrahydrofolate + NADP(+) [RHEA:29043]
